Pathway: Homologous recombination - Thermus brockianus
KEGG pathway tbc03440
Organism: Thermus brockianus (Prokaryotes > Bacteria > Deinococcota > Thermus)
Derived from the reference map by orthology, which does not show that the pathway is active here.
Class: Genetic Information Processing > Replication and repair

Genes
  A0O31_00940: single-stranded DNA binding protein [K03111]
  recF (A0O31_01180): recombination protein F [K03629]
  A0O31_00283: DNA repair protein RecO [K03584]
  recR (A0O31_01552): recombination protein RecR [K06187]
  A0O31_00233: DNA polymerase I [K02335; EC 2.7.7.7]
  ruvA (A0O31_01296): Holliday junction DNA helicase RuvA [K03550]
  ruvB (A0O31_01581): Holliday junction DNA helicase RuvB [K03551; EC 5.6.2.4]
  A0O31_02090: Holliday junction resolvase RuvC [K01159; EC 3.1.21.10]
  A0O31_01089: ATP-dependent DNA helicase RecG [K03655; EC 5.6.2.4]
  A0O31_01968: ATP-dependent DNA helicase RecG [K03655; EC 5.6.2.4]
  A0O31_01116: DNA polymerase III subunit alpha [K02337; EC 2.7.7.7]
  A0O31_01144: DNA polymerase III subunit beta [K02338; EC 2.7.7.7]
  A0O31_00996: DNA polymerase III holoenzyme subunit tau [K02343; EC 2.7.7.7]
  A0O31_01053: DNA polymerase III subunit delta' [K02343; EC 2.7.7.7]
  A0O31_01948: DNA polymerase III subunit delta [K02340; EC 2.7.7.7]
  A0O31_02165: DNA polymerase III subunit epsilon [K02342; EC 2.7.7.7]
  A0O31_01731: DNA polymerase III subunit epsilon [K02342; EC 2.7.7.7]
  A0O31_01163: primosomal protein N [K04066; EC 5.6.2.4]
